Organism: Zea mays
Source: MaizeCyc Gramene table (computationally predicted pathway/genome database)
The source copy stores no step order; order and directions below are inferred from shared metabolites.

Reactions in order:
1. sulfate + H+ + ADP <=> adenosine 5'-phosphosulfate + phosphate (EC 2.7.7.5)
   enzyme: nucleotidyltransferase, encoded by GBWI-57374, GBWI-83513, GBWI-50748, GBWI-58293, GBWI-62409, GBWI-53340, GBWI-49185, GBWI-60798, GBWI-69563, GBWI-79874, GBWI-77789, GBWI-49214, GBWI-76609, GBWI-66809, GBWI-62013, GBWI-53752, GBWI-66019, GBWI-58048, GBWI-86127, GBWI-75785, GBWI-48657, GBWI-56773, GBWI-69237, GBWI-55674, GBWI-80233, GBWI-72571, GBWI-66165, GBWI-76774, GBWI-86966, GBWI-75221, GBWI-62131, GBWI-58097, GBWI-77926, GBWI-71366, GBWI-69967, GBWI-64155, GBWI-49363, GBWI-83619, GBWI-80802, GBWI-61492, GBWI-56237, GBWI-79024, GBWI-82813, GBWI-82383, GBWI-66331, GBWI-71722, GBWI-64948, GBWI-65754, GBWI-84429, GBWI-83242, GBWI-87339, GBWI-77240, GBWI-70825, GBWI-59878
2. adenosine 5'-phosphosulfate + a reduced two electron carrier => sulfite + AMP + an oxidized electron carrier + 2 H+ (EC 1.8.99.2)
   enzyme: Adenosine 5'-phosphosulfate reductase 6, encoded by GBWI-48852
   enzyme: Adenosine 5'-phosphosulfate reductase 3, encoded by GBWI-71601
   enzyme: adenosine 5'-phosphosulfate reductase 9, encoded by GBWI-64503
   enzyme: Adenosine 5'-phosphosulfate reductase 5, encoded by GBWI-86054
   enzyme: Adenosine 5'-phosphosulfate reductase 4, encoded by GBWI-68371

Genes (59): GBWI-57374, GBWI-83513, GBWI-50748, GBWI-58293, GBWI-62409, GBWI-53340, GBWI-49185, GBWI-60798, GBWI-69563, GBWI-79874, GBWI-77789, GBWI-49214, GBWI-76609, GBWI-66809, GBWI-62013, GBWI-53752, GBWI-66019, GBWI-58048, GBWI-86127, GBWI-75785, GBWI-48657, GBWI-56773, GBWI-69237, GBWI-55674, GBWI-80233, GBWI-72571, GBWI-66165, GBWI-76774, GBWI-86966, GBWI-75221, GBWI-62131, GBWI-58097, GBWI-77926, GBWI-71366, GBWI-69967, GBWI-64155, GBWI-49363, GBWI-83619, GBWI-80802, GBWI-61492, GBWI-56237, GBWI-79024, GBWI-82813, GBWI-82383, GBWI-66331, GBWI-71722, GBWI-64948, GBWI-65754, GBWI-84429, GBWI-83242, GBWI-87339, GBWI-77240, GBWI-70825, GBWI-59878, GBWI-48852, GBWI-71601, GBWI-64503, GBWI-86054, GBWI-68371

This is the pathway sulfite oxidation II

Identifier: PWY-5279
Pathway class: Sulfite Oxidation
Expected taxonomic range: Bacteria
References: PMID 2855979, 16084835, 10636864, 24030319, 10940005, 11425697, 11557133, 14484819, 4972376, 10319472, 11513876, 14651972

Summary (from the reference record of this pathway):
General Background

Sulfite plays a key role in oxidative sulfur metabolism. It can derived from multiple sources: first, sulfite is the main intermediate in the oxidation of sulfur compounds to sulfate [PMID 11557133]. In purple sulfur bacteria such as Allochromatium vinosum, the oxidation of hydrogen sulfide and thiosulfate results in formation of intracellular sulfur globules, which are oxidized to sulfite by the Dsr system (see superpathway of sulfide oxidation (phototrophic sulfur bacteria)).

A second source for sulfite is the desulfonation of organic compounds by enzymes like EC 2.3.3.15, sulfoacetaldehyde acetyltransferase (Xsc) (see sulfoacetaldehyde degradation I).

A third source is extracellular sulfite retrieved from the environment. Free sulfite in the periplasm (which most likely exists as hydrogen sulfite) is bound to the SoxYZ protein complex in the form of [a SoxY protein]-L-cysteine-S-sulfinate. The binding acts to shield components of the periplasm from chemical reactions with sulfite, and may also be required for delivering the sulfite to a transporter that exports it into the cytoplasm for oxidation [PMID 24030319]. Some microorganisms (such as Sulfitobacter species) can use sulfite as their sole electron source [PMID 10319472].

Enzymes that catalyze the direct oxidation of sulfite to sulfate are molybdenum hydroxylases, and belong to the sulfite oxidase family, which includes both sulfite-oxidizing enzymes and plant assimilatory nitrate reductases (such as the sulfite oxidase of Arabidopsis thaliana col). The best characterized members of this family are sulfite oxidases from avian and mammalian sources. However, these enzymes differ from the bacterial enzymes in that they can use oxygen as an electron acceptor (see EC 1.8.3.1, sulfite oxidase).

Some sulfite oxidizing enzyme are located in the periplasm. The best characterized enzyme from this group is sulfite dehydrogenase (SOR) from Starkeya novella, which contains a molybdopyranopterin cofactor (see sulfite oxidation I (sulfite oxidoreductase)). Another well-characterized periplasmic enzyme is the Sox enzyme system (such as that from Paracoccus pantotrophus). It has been shown that this system can oxidize sulfite in vitro, but it is not clear whether it functions in vivo as a sulfite-oxidizing enzyme [PMID 10940005, 11425697]).

Other enzyme systems that oxidize sulfite are located in the cytoplasm. Two general mechanisms for sulfite oxidation in the cytoplasm have been described: a direct oxidation by a membrane-bound iron-sulfur molybdoprotein (this pathway) and an indirect, AMP-dependent oxidation via the intermediate adenosine 5'-phosphosulfate (APS) (see sulfite oxidation II and sulfite oxidation III) [PMID 11557133]. The direct oxidation route is much more prevalent, but the two mechanisms are present simultaneously in many organisms, including β and γ proteobacteria ( Thiobacillus thioparus, Allochromatium vinosum, Thiobacillus denitrificans, Beggiatoa), green sulfur bacteria ( Chlorobium), Gram-positive bacteria ( Sulfobacillus thermosulfidooxidans) and even archaea ( Acidianus ambivalens) [PMID 11557133].

While many organisms possess only the direct mechanism, the only examples for organisms that possess only the non-direct mechanism are found in the bacterial endosymbionts of invertebrates [Nelson95].

About This Pathway

Two variations are known for the non-direct sulfite oxidation pathway. Both variations share the same first step, the AMP-dependent oxidation of sulfite to adenosine 5'-phosphosulfate, which is catalyzed by the enzyme APS reductase. The pathways differ in the second step. In one variation the AMP moiety of APS is transferred to diphosphate by dissimilatory sulfate adenylyltransferase, generating sulfate and ATP (see sulfite oxidation III), while in the other variation (this pathway) the AMP-moiety is transfered to phosphate by the enzyme adenylylsulfate:phosphate adenylyltransferase (APAT), generating sulfate and ADP. The APS pathways can operate in both directions (see sulfate reduction IV (dissimilatory)), and were discovered originally in sulfate-reducing organisms [PMID 14484819]. When operating in sulfite oxidation mode, they result in substrate level phosphorylation, and may provide the bacteria with energy [PMID 4972376].

The oxidation of sulfite by the indirect pathways occurs in the cytoplasm. The first enzyme of both pathway, APS reductase, has been described as either a soluble enzyme, or a membrane bound enzyme. The other enzymes are soluble [PMID 11557133]. This pathway has been demonstrated in several organisms, including Thiocapsa roseopersicina [PMID 2855979], Thiobacillus thioparus and Thiobacillus denitrificans [PMID 10636864]. However, all of these organisms also contain the enzyme dissimilatory sulfate adenylyltransferase, suggesting the two variations of indirect sulfite oxidation co-exist in these organisms.
